Propanoate degradation in Franconibacter pulveris

Class: Organic acid metabolism. Proteins placed by automatic annotation (unreviewed entries).

Member: aconitate hydratase (EC 4.2.1.3); 2-methylisocitrate dehydratase (EC 4.2.1.99). Genes: ACH50_07550 (A0A0J8VPI0)
  citrate = D-threo-isocitrate [RHEA:10336]
  (2S,3R)-3-hydroxybutane-1,2,3-tricarboxylate = 2-methyl-cis-aconitate + H2O [RHEA:17941]
